Arginine biosynthesis - Mammaliicoccus vitulinus
KEGG pathway mvt00220
Organism: Mammaliicoccus vitulinus (Prokaryotes > Bacteria > Bacilli > Mammaliicoccus)
Derived from the reference map by orthology, which does not show that the pathway is active here.
Class: Metabolism > Amino acid metabolism

[Arginine biosynthesis, ornithine => arginine (module M00844, complete in this genome)]
1. Carbamoyl phosphate + L-Ornithine => L-Citrulline. Carbamoyl phosphate + L-Ornithine <=> Orthophosphate + L-Citrulline (R01398, EC 2.1.3.3). Catalysed by ornithine carbamoyltransferase: argF (I6J10_09355).
2. L-Citrulline + L-Aspartate => N-(L-Arginino)succinate. ATP + L-Citrulline + L-Aspartate <=> AMP + Diphosphate + N-(L-Arginino)succinate (R01954, EC 6.3.4.5). Catalysed by argininosuccinate synthase: I6J10_01865.
3. N-(L-Arginino)succinate => L-Arginine + Fumarate. N-(L-Arginino)succinate <=> Fumarate + L-Arginine (R01086, EC 4.3.2.1). Catalysed by argininosuccinate lyase: argH (I6J10_01860).

[Ornithine-ammonia cycle (module M00978, partly present)]
1. Ammonia => L-Glutamine. ATP + L-Glutamate + Ammonia <=> ADP + Orthophosphate + L-Glutamine (R00253, EC 6.3.1.2). Catalysed by glutamine synthetase: glnA (I6J10_03955).
2. L-Glutamine => Carbamoyl phosphate. 2 ATP + L-Glutamine + HCO3- + H2O <=> 2 ADP + Orthophosphate + L-Glutamate + Carbamoyl phosphate (R00575, EC 6.3.5.5). Catalysed by carbamoyl-phosphate synthase large subunit: carB (I6J10_03130); carbamoyl-phosphate synthase small subunit: carA (I6J10_03125).
3. Carbamoyl phosphate => L-Citrulline. Reaction R01398 (argF), as in step 1 of module M00844.
4. L-Citrulline => N-(L-Arginino)succinate. Reaction R01954 (I6J10_01865), as in step 2 of module M00844.
5. N-(L-Arginino)succinate => L-Arginine. Reaction R01086 (argH), as in step 3 of module M00844.
6. L-Arginine => CO2 + Ammonia. Reaction R13308. No gene is listed for this step.

[Ornithine biosynthesis, glutamate => ornithine (module M00028, partly present)]
1. L-Glutamate => N-Acetyl-L-glutamate. Acetyl-CoA + L-Glutamate <=> CoA + N-Acetyl-L-glutamate (R00259, EC 2.3.1.1). Catalysed by glutamate N-acetyltransferase / amino-acid N-acetyltransferase: argJ (I6J10_06775).
2. N-Acetyl-L-glutamate => N-Acetyl-L-glutamate 5-phosphate. ATP + N-Acetyl-L-glutamate <=> ADP + N-Acetyl-L-glutamate 5-phosphate (R02649, EC 2.7.2.8). Catalysed by acetylglutamate kinase: argB (I6J10_06770).
3. N-Acetyl-L-glutamate 5-phosphate => N-Acetyl-L-glutamate 5-semialdehyde. N-Acetyl-L-glutamate 5-semialdehyde + Orthophosphate + NADP+ <=> N-Acetyl-L-glutamate 5-phosphate + NADPH + H+ (R03443, EC 1.2.1.38). Catalysed by N-acetyl-gamma-glutamyl-phosphate reductase: I6J10_06780.
4. N-Acetyl-L-glutamate 5-semialdehyde => N-Acetylornithine. Reaction R02283. No gene is listed for this step.
5. N-Acetylornithine <=> L-Ornithine. N-Acetylornithine + L-Glutamate <=> L-Ornithine + N-Acetyl-L-glutamate (R02282, EC 2.3.1.35). Catalysed by glutamate N-acetyltransferase / amino-acid N-acetyltransferase: argJ.

[Further reactions]
* L-Arginine => L-Ornithine + Urea. L-Arginine + H2O <=> L-Ornithine + Urea (R00551, EC 3.5.3.1). Catalysed by arginase: rocF (I6J10_09230).
* L-Glutamate <=> Ammonia. L-Glutamate + NAD+ + H2O <=> 2-Oxoglutarate + Ammonia + NADH + H+ (R00243, EC 1.4.1.2). Catalysed by glutamate dehydrogenase: I6J10_01855, I6J10_10415.
* L-Arginine <=> L-Citrulline. 2 L-Arginine + 3 Reduced flavodoxin + 4 Oxygen <=> 2 L-Citrulline + 2 Nitric oxide + 3 Oxidized flavodoxin + 4 H2O (R11711, EC 1.14.14.47). Catalysed by nitric-oxide synthase, bacterial: I6J10_07325.
* L-Glutamine => Ammonia. L-Glutamine + H2O <=> L-Glutamate + Ammonia (R00256, EC 3.5.1.2, 6.3.5.5). Catalysed by carbamoyl-phosphate synthase large subunit: carB; carbamoyl-phosphate synthase small subunit: carA; phosphoribosylformylglycinamidine synthase subunit PurQ / glutaminase: purQ (I6J10_02500).

[Modules complete in this genome]
* Arginine biosynthesis, ornithine => arginine (M00844)
